LPS lipid A biosynthesis in Cryobacterium mannosilyticum

Class: Bacterial outer membrane biogenesis. Proteins placed by automatic annotation (unreviewed entries).

Member: glucosamine-1-phosphate N-acetyltransferase (EC 2.3.1.157); UDP-N-acetylglucosamine diphosphorylase (EC 2.7.7.23). Genes: glmU (E3O32_16135, A0A4V3ICB0)
  alpha-D-glucosamine 1-phosphate + acetyl-CoA = N-acetyl-alpha-D-glucosamine 1-phosphate + CoA + H(+) [RHEA:13725]
  N-acetyl-alpha-D-glucosamine 1-phosphate + UTP + H(+) = UDP-N-acetyl-alpha-D-glucosamine + diphosphate [RHEA:13509]
